Phytoene biosynthesis in Nocardia speluncae

Class: Carotenoid biosynthesis. Proteins placed by automatic annotation (unreviewed entries).

Other members. Genes: HGA13_07380 (A0A846XBX7), HGA13_26785 (A0A846XK33)
